Selenocysteinyl-tRNA(Sec) biosynthesis in Acetobacterium bakii

Class: Aminoacyl-tRNA biosynthesis. Proteins placed by automatic annotation (unreviewed entries).

Sub-pathway: L-seryl-tRNA(Sec) from L-serine and tRNA(Sec)
Step 1 of 1: serine--tRNA ligase (EC 6.1.1.11). Genes: serS (AKG39_17190, A0A0L6TWR6)
  tRNA(Sec) + L-serine + ATP = L-seryl-tRNA(Sec) + AMP + diphosphate + H(+) [RHEA:42580]
  tRNA(Ser) + L-serine + ATP = L-seryl-tRNA(Ser) + AMP + diphosphate + H(+) [RHEA:12292]

Sub-pathway: selenocysteinyl-tRNA(Sec) from L-seryl-tRNA(Sec) (bacterial route)
Step 1 of 1: L-seryl-tRNA(Sec) selenium transferase (EC 2.9.1.1). Genes: selA (AKG39_01305, A0A0L6U4L2)
  L-seryl-tRNA(Sec) + selenophosphate + H(+) = L-selenocysteinyl-tRNA(Sec) + phosphate [RHEA:22728]
